UMP biosynthesis via de novo pathway in Adhaeribacter radiodurans

Class: Pyrimidine metabolism. Proteins placed by automatic annotation (unreviewed entries).

Sub-pathway: (S)-dihydroorotate from bicarbonate
Step 1 of 3: carbamoyl-phosphate synthase (glutamine-hydrolyzing) (EC 6.3.5.5); glutaminase (EC 3.5.1.2). Genes: carA (HUW48_20405, A0A7L7LBN8)
  hydrogencarbonate + L-glutamine + 2 ATP + H2O = carbamoyl phosphate + L-glutamate + 2 ADP + phosphate + 2 H(+) [RHEA:18633]
  L-glutamine + H2O = L-glutamate + NH4(+) [RHEA:15889]
Step 2 of 3: aspartate carbamoyltransferase (EC 2.1.3.2). Genes: pyrB (HUW48_16835, A0A7L7LAL9)
  carbamoyl phosphate + L-aspartate = N-carbamoyl-L-aspartate + phosphate + H(+) [RHEA:20013]

Sub-pathway: orotate from (S)-dihydroorotate (quinone route)
Step 1 of 1: dihydroorotate dehydrogenase (quinone) (EC 1.3.5.2). Genes: pyrD (HUW48_07890, A0A7L7L592)
  (S)-dihydroorotate + a quinone = orotate + a quinol [RHEA:30187]

Sub-pathway: UMP from orotate
Step 1 of 2: orotate phosphoribosyltransferase (EC 2.4.2.10). Genes: pyrE (HUW48_10915, A0A7L7L7K2)
  orotidine 5'-phosphate + diphosphate = orotate + 5-phospho-alpha-D-ribose 1-diphosphate [RHEA:10380]
Step 2 of 2: orotidine-5'-phosphate decarboxylase (EC 4.1.1.23). Genes: pyrF (HUW48_19425, A0A7L7LB56)
  orotidine 5'-phosphate + H(+) = UMP + CO2 [RHEA:11596]
